Regulon: Carubv10009520m.g targets
Species: Capsella rubella
Database: PlantRegMap
Method: promoter scan with the factor's binding motif, no further support

Genes with the motif in their promoter (472):
Carubv10000060m.g, Carubv10000128m.g, Carubv10000236m.g, Carubv10000379m.g, Carubv10000396m.g, Carubv10000453m.g, Carubv10000474m.g, Carubv10000544m.g, Carubv10000603m.g, Carubv10000624m.g, Carubv10000704m.g, Carubv10000816m.g, Carubv10000893m.g, Carubv10000987m.g, Carubv10000995m.g, Carubv10001049m.g, Carubv10001146m.g, Carubv10001196m.g, Carubv10001241m.g, Carubv10001246m.g, Carubv10001383m.g, Carubv10001472m.g, Carubv10001534m.g, Carubv10001566m.g, Carubv10001578m.g,
Carubv10001596m.g, Carubv10001614m.g, Carubv10001667m.g, Carubv10001740m.g, Carubv10001888m.g, Carubv10001929m.g, Carubv10001934m.g, Carubv10001963m.g, Carubv10002002m.g, Carubv10002023m.g, Carubv10002031m.g, Carubv10002148m.g, Carubv10002193m.g, Carubv10002235m.g, Carubv10002272m.g, Carubv10002285m.g, Carubv10002314m.g, Carubv10002418m.g, Carubv10002430m.g, Carubv10002627m.g, Carubv10002664m.g, Carubv10002774m.g, Carubv10002815m.g, Carubv10002874m.g, Carubv10003054m.g,
Carubv10003091m.g, Carubv10003168m.g, Carubv10003216m.g, Carubv10003269m.g, Carubv10003277m.g, Carubv10003293m.g, Carubv10003430m.g, Carubv10003522m.g, Carubv10003603m.g, Carubv10003604m.g, Carubv10003610m.g, Carubv10003654m.g, Carubv10003767m.g, Carubv10003984m.g, Carubv10004020m.g, Carubv10004097m.g, Carubv10004100m.g, Carubv10004104m.g, Carubv10004116m.g, Carubv10004205m.g, Carubv10004385m.g, Carubv10004410m.g, Carubv10004548m.g, Carubv10004549m.g, Carubv10004614m.g,
Carubv10004647m.g, Carubv10004759m.g, Carubv10004798m.g, Carubv10004845m.g, Carubv10004883m.g, Carubv10004962m.g, Carubv10005062m.g, Carubv10005148m.g, Carubv10005206m.g, Carubv10005233m.g, Carubv10005247m.g, Carubv10005338m.g, Carubv10005387m.g, Carubv10005442m.g, Carubv10005479m.g, Carubv10005481m.g, Carubv10005575m.g, Carubv10005582m.g, Carubv10005591m.g, Carubv10005624m.g, Carubv10005662m.g, Carubv10005697m.g, Carubv10005873m.g, Carubv10005879m.g, Carubv10006136m.g,
Carubv10006269m.g, Carubv10006379m.g, Carubv10006396m.g, Carubv10006427m.g, Carubv10006495m.g, Carubv10006683m.g, Carubv10006858m.g, Carubv10006911m.g, Carubv10006966m.g, Carubv10007065m.g, Carubv10007074m.g, Carubv10007164m.g, Carubv10007469m.g, Carubv10007523m.g, Carubv10007653m.g, Carubv10007708m.g, Carubv10007766m.g, Carubv10007795m.g, Carubv10007912m.g, Carubv10007940m.g, Carubv10008014m.g, Carubv10008016m.g, Carubv10008021m.g, Carubv10008024m.g, Carubv10008138m.g,
Carubv10008285m.g, Carubv10008314m.g, Carubv10008329m.g, Carubv10008455m.g, Carubv10008508m.g, Carubv10008586m.g, Carubv10008816m.g, Carubv10008842m.g, Carubv10008971m.g, Carubv10008976m.g, Carubv10009056m.g, Carubv10009334m.g, Carubv10009378m.g, Carubv10009385m.g, Carubv10009434m.g, Carubv10009451m.g, Carubv10009456m.g, Carubv10009573m.g, Carubv10009659m.g, Carubv10009742m.g, Carubv10009786m.g, Carubv10009831m.g, Carubv10009856m.g, Carubv10009857m.g, Carubv10010230m.g,
Carubv10010248m.g, Carubv10010268m.g, Carubv10010383m.g, Carubv10010407m.g, Carubv10010443m.g, Carubv10010536m.g, Carubv10010576m.g, Carubv10010624m.g, Carubv10010868m.g, Carubv10010895m.g, Carubv10010908m.g, Carubv10010934m.g, Carubv10011051m.g, Carubv10011054m.g, Carubv10011074m.g, Carubv10011199m.g, Carubv10011209m.g, Carubv10011251m.g, Carubv10011335m.g, Carubv10011439m.g, Carubv10011473m.g, Carubv10011523m.g, Carubv10011538m.g, Carubv10011594m.g, Carubv10011676m.g,
Carubv10011704m.g, Carubv10011732m.g, Carubv10011735m.g, Carubv10011781m.g, Carubv10011795m.g, Carubv10011800m.g, Carubv10011879m.g, Carubv10011930m.g, Carubv10012015m.g, Carubv10012208m.g, Carubv10012221m.g, Carubv10012235m.g, Carubv10012304m.g, Carubv10012341m.g, Carubv10012345m.g, Carubv10012372m.g, Carubv10012388m.g, Carubv10012417m.g, Carubv10012421m.g, Carubv10012422m.g, Carubv10012440m.g, Carubv10012495m.g, Carubv10012566m.g, Carubv10012654m.g, Carubv10012709m.g,
Carubv10012719m.g, Carubv10012774m.g, Carubv10012821m.g, Carubv10012824m.g, Carubv10012898m.g, Carubv10012959m.g, Carubv10013068m.g, Carubv10013095m.g, Carubv10013192m.g, Carubv10013251m.g, Carubv10013284m.g, Carubv10013332m.g, Carubv10013359m.g, Carubv10013473m.g, Carubv10013520m.g, Carubv10013625m.g, Carubv10013635m.g, Carubv10013854m.g, Carubv10013901m.g, Carubv10013927m.g, Carubv10013960m.g, Carubv10014048m.g, Carubv10014049m.g, Carubv10014205m.g, Carubv10014418m.g,
Carubv10014495m.g, Carubv10014584m.g, Carubv10014594m.g, Carubv10014598m.g, Carubv10014621m.g, Carubv10014632m.g, Carubv10014669m.g, Carubv10014860m.g, Carubv10014869m.g, Carubv10014915m.g, Carubv10014932m.g, Carubv10014954m.g, Carubv10015012m.g, Carubv10015051m.g, Carubv10015371m.g, Carubv10015412m.g, Carubv10015414m.g, Carubv10015454m.g, Carubv10015512m.g, Carubv10015610m.g, Carubv10015687m.g, Carubv10015766m.g, Carubv10015867m.g, Carubv10015897m.g, Carubv10016030m.g,
Carubv10016384m.g, Carubv10016395m.g, Carubv10016515m.g, Carubv10016597m.g, Carubv10016664m.g, Carubv10016691m.g, Carubv10016793m.g, Carubv10016796m.g, Carubv10016862m.g, Carubv10016904m.g, Carubv10016960m.g, Carubv10016999m.g, Carubv10017034m.g, Carubv10017052m.g, Carubv10017083m.g, Carubv10017191m.g, Carubv10017267m.g, Carubv10017350m.g, Carubv10017393m.g, Carubv10017414m.g, Carubv10017425m.g, Carubv10017482m.g, Carubv10017489m.g, Carubv10017513m.g, Carubv10017549m.g,
Carubv10017603m.g, Carubv10017631m.g, Carubv10017641m.g, Carubv10017656m.g, Carubv10017662m.g, Carubv10017664m.g, Carubv10017693m.g, Carubv10017699m.g, Carubv10017727m.g, Carubv10017806m.g, Carubv10017829m.g, Carubv10017880m.g, Carubv10017881m.g, Carubv10017946m.g, Carubv10017959m.g, Carubv10017960m.g, Carubv10017966m.g, Carubv10018011m.g, Carubv10018026m.g, Carubv10018030m.g, Carubv10018049m.g, Carubv10018064m.g, Carubv10018070m.g, Carubv10018087m.g, Carubv10018114m.g,
Carubv10018131m.g, Carubv10018343m.g, Carubv10018380m.g, Carubv10018431m.g, Carubv10018456m.g, Carubv10018458m.g, Carubv10018473m.g, Carubv10018481m.g, Carubv10018515m.g, Carubv10018516m.g, Carubv10018555m.g, Carubv10018596m.g, Carubv10018597m.g, Carubv10018830m.g, Carubv10018877m.g, Carubv10018900m.g, Carubv10018942m.g, Carubv10018965m.g, Carubv10019122m.g, Carubv10019137m.g, Carubv10019321m.g, Carubv10019324m.g, Carubv10019372m.g, Carubv10019396m.g, Carubv10019406m.g,
Carubv10019443m.g, Carubv10019461m.g, Carubv10019470m.g, Carubv10019622m.g, Carubv10019639m.g, Carubv10019666m.g, Carubv10019674m.g, Carubv10019733m.g, Carubv10019869m.g, Carubv10019927m.g, Carubv10019980m.g, Carubv10020018m.g, Carubv10020149m.g, Carubv10020153m.g, Carubv10020164m.g, Carubv10020189m.g, Carubv10020317m.g, Carubv10020399m.g, Carubv10020477m.g, Carubv10020501m.g, Carubv10020526m.g, Carubv10020611m.g, Carubv10020640m.g, Carubv10020662m.g, Carubv10020682m.g,
Carubv10020686m.g, Carubv10020723m.g, Carubv10020730m.g, Carubv10020779m.g, Carubv10020852m.g, Carubv10020893m.g, Carubv10020894m.g, Carubv10020913m.g, Carubv10020967m.g, Carubv10021072m.g, Carubv10021520m.g, Carubv10021739m.g, Carubv10021841m.g, Carubv10021857m.g, Carubv10021946m.g, Carubv10021992m.g, Carubv10022281m.g, Carubv10022414m.g, Carubv10022427m.g, Carubv10022428m.g, Carubv10022466m.g, Carubv10022538m.g, Carubv10022622m.g, Carubv10022630m.g, Carubv10022862m.g,
Carubv10022929m.g, Carubv10022931m.g, Carubv10022955m.g, Carubv10023012m.g, Carubv10023029m.g, Carubv10023095m.g, Carubv10023102m.g, Carubv10023173m.g, Carubv10023368m.g, Carubv10023488m.g, Carubv10023572m.g, Carubv10023608m.g, Carubv10023620m.g, Carubv10023673m.g, Carubv10023738m.g, Carubv10023762m.g, Carubv10023811m.g, Carubv10023832m.g, Carubv10023884m.g, Carubv10023902m.g, Carubv10024100m.g, Carubv10024104m.g, Carubv10024137m.g, Carubv10024212m.g, Carubv10024283m.g,
Carubv10024284m.g, Carubv10024297m.g, Carubv10024303m.g, Carubv10024325m.g, Carubv10024389m.g, Carubv10024442m.g, Carubv10024473m.g, Carubv10024898m.g, Carubv10024903m.g, Carubv10024958m.g, Carubv10024969m.g, Carubv10024980m.g, Carubv10025135m.g, Carubv10025176m.g, Carubv10025245m.g, Carubv10025327m.g, Carubv10025351m.g, Carubv10025397m.g, Carubv10025405m.g, Carubv10025434m.g, Carubv10025466m.g, Carubv10025634m.g, Carubv10025642m.g, Carubv10025702m.g, Carubv10025745m.g,
Carubv10025837m.g, Carubv10025893m.g, Carubv10026014m.g, Carubv10026044m.g, Carubv10026062m.g, Carubv10026113m.g, Carubv10026123m.g, Carubv10026169m.g, Carubv10026220m.g, Carubv10026257m.g, Carubv10026329m.g, Carubv10026384m.g, Carubv10026467m.g, Carubv10026589m.g, Carubv10026603m.g, Carubv10026817m.g, Carubv10026853m.g, Carubv10026944m.g, Carubv10026948m.g, Carubv10027011m.g, Carubv10027049m.g, Carubv10027137m.g, Carubv10027184m.g, Carubv10027192m.g, Carubv10027275m.g,
Carubv10027331m.g, Carubv10027369m.g, Carubv10027434m.g, Carubv10027476m.g, Carubv10027478m.g, Carubv10027522m.g, Carubv10027560m.g, Carubv10027566m.g, Carubv10027594m.g, Carubv10027657m.g, Carubv10027829m.g, Carubv10027857m.g, Carubv10027879m.g, Carubv10027885m.g, Carubv10027917m.g, Carubv10028053m.g, Carubv10028112m.g, Carubv10028224m.g, Carubv10028385m.g, Carubv10028471m.g, Carubv10028590m.g, Carubv10028702m.g
